# Glycerophospholipid metabolism - Streptococcus vestibularis
KEGG pathway svb00564
Organism: Streptococcus vestibularis (Prokaryotes > Bacteria > Bacilli > Streptococcus)
Genes are placed on KEGG's reference pathway by orthology. The organism may not use every step.
Class: Metabolism > Lipid metabolism

Reactions
- Phosphatidate => CDP-diacylglycerol. CTP + Phosphatidate <=> Diphosphate + CDP-diacylglycerol (R01799, EC 2.7.7.41). Catalysed by phosphatidate cytidylyltransferase: cds1 (NCTC12167_00230).
- 1,2-Diacyl-sn-glycerol => Phosphatidate. ATP + 1,2-Diacyl-sn-glycerol <=> ADP + Phosphatidate (R02240, EC 2.7.1.107). Catalysed by diacylglycerol kinase (ATP): dagK (NCTC12167_01495).
- sn-Glycerol 3-phosphate <=> Glycerone phosphate. sn-Glycerol 3-phosphate + NAD+ <=> Glycerone phosphate + NADH + H+ (R00842, EC 1.1.1.94). Catalysed by glycerol-3-phosphate dehydrogenase (NAD(P)+): gpsA (NCTC12167_01771).
- 1-Acyl-sn-glycerol 3-phosphate => Phosphatidate. Phosphatidate + CoA <=> 1-Acyl-sn-glycerol 3-phosphate + Acyl-CoA (R02241, EC 2.3.1.51). Catalysed by 1-acyl-sn-glycerol-3-phosphate acyltransferase: plsC (NCTC12167_01505).
- sn-Glycerol 3-phosphate <=> Glycerone phosphate. sn-Glycerol 3-phosphate + NADP+ <=> Glycerone phosphate + NADPH + H+ (R00844, EC 1.1.1.94). Catalysed by glycerol-3-phosphate dehydrogenase (NAD(P)+): gpsA.
- sn-Glycerol 3-phosphate => 1-Acyl-sn-glycerol 3-phosphate. Acyl phosphate + sn-Glycerol 3-phosphate <=> 1-Acyl-sn-glycerol 3-phosphate + Orthophosphate (R12241, EC 2.3.1.275). Catalysed by acyl phosphate:glycerol-3-phosphate acyltransferase: plsY (NCTC12167_00619).
- CDP-diacylglycerol => Phosphatidylglycerophosphate. CDP-diacylglycerol + sn-Glycerol 3-phosphate <=> CMP + Phosphatidylglycerophosphate (R01801, EC 2.7.8.5). Catalysed by CDP-diacylglycerol---glycerol-3-phosphate 3-phosphatidyltransferase: pgsA_2 (NCTC12167_01943).
- Phosphatidylglycerophosphate => Phosphatidylglycerol. Phosphatidylglycerophosphate + H2O <=> Phosphatidylglycerol + Orthophosphate (R02029, EC 3.1.3.27). Catalysed by phosphatidylglycerophosphatase: NCTC12167_01567.
- Phosphatidylglycerol => Cardiolipin. 2 Phosphatidylglycerol <=> Cardiolipin + Glycerol (R07390, EC 2.7.8.-). Catalysed by cardiolipin synthase A/B: cls_1 (NCTC12167_01237), cls_2 (NCTC12167_01239).
